A KEGG organism pathway
Organism: Flavobacterium pectinovorum (Prokaryotes > Bacteria > Bacteroidota > Flavobacterium)
Derived from the reference map by orthology, which does not show that the pathway is active here.

Reaction sequence 1:
1. Phosphatidate => CDP-diacylglycerol. CTP + Phosphatidate <=> Diphosphate + CDP-diacylglycerol (R01799, EC 2.7.7.41). Catalysed by phosphatidate cytidylyltransferase: Q1W71_01040.
2. CDP-diacylglycerol => Phosphatidylserine. CDP-diacylglycerol + L-Serine <=> CMP + Phosphatidylserine (R01800, EC 2.7.8.8). Catalysed by CDP-diacylglycerol---serine O-phosphatidyltransferase: Q1W71_13375.
3. Phosphatidylserine => Phosphatidylethanolamine. Phosphatidylserine <=> Phosphatidylethanolamine + CO2 (R02055, EC 4.1.1.65). Catalysed by phosphatidylserine decarboxylase: Q1W71_01035.

Further reactions:
- 1,2-Diacyl-sn-glycerol => Phosphatidate. ATP + 1,2-Diacyl-sn-glycerol <=> ADP + Phosphatidate (R02240, EC 2.7.1.107). Catalysed by diacylglycerol kinase (ATP): Q1W71_23455.
- Phosphatidylcholine => 1-Acyl-sn-glycero-3-phosphocholine. Phosphatidylcholine + H2O <=> 1-Acyl-sn-glycero-3-phosphocholine + Fatty acid (R01315, EC 3.1.1.4). Catalysed by phospholipase A1/A2: Q1W71_09035.
- Phosphatidylcholine => 2-Acyl-sn-glycero-3-phosphocholine. Phosphatidylcholine + H2O <=> 2-Acyl-sn-glycero-3-phosphocholine + Fatty acid (R01316, EC 3.1.1.32). Catalysed by phospholipase A1/A2: Q1W71_09035.
- sn-Glycero-3-phosphocholine => sn-Glycerol 3-phosphate + Choline. sn-Glycero-3-phosphocholine + H2O <=> Choline + sn-Glycerol 3-phosphate (R01030, EC 3.1.4.46). Catalysed by glycerophosphoryl diester phosphodiesterase: Q1W71_01370, Q1W71_19240.
- sn-Glycerol 3-phosphate <=> Glycerone phosphate. sn-Glycerol 3-phosphate + NAD+ <=> Glycerone phosphate + NADH + H+ (R00842, EC 1.1.1.94). Catalysed by glycerol-3-phosphate dehydrogenase (NAD(P)+): Q1W71_16160.
- 1-Acyl-sn-glycerol 3-phosphate => Phosphatidate. Phosphatidate + CoA <=> 1-Acyl-sn-glycerol 3-phosphate + Acyl-CoA (R02241, EC 2.3.1.51). Catalysed by 1-acyl-sn-glycerol-3-phosphate acyltransferase: Q1W71_17070, Q1W71_17175.
- sn-Glycerol 3-phosphate <=> Glycerone phosphate. sn-Glycerol 3-phosphate + NADP+ <=> Glycerone phosphate + NADPH + H+ (R00844, EC 1.1.1.94). Catalysed by glycerol-3-phosphate dehydrogenase (NAD(P)+): Q1W71_16160.
- sn-Glycerol 3-phosphate <=> Glycerone phosphate. sn-Glycerol 3-phosphate + FAD <=> Glycerone phosphate + FADH2 (R00848, EC 1.1.5.3). Catalysed by glycerol-3-phosphate dehydrogenase: Q1W71_10485.
- sn-Glycerol 3-phosphate => CDP-glycerol. CTP + sn-Glycerol 3-phosphate <=> Diphosphate + CDP-glycerol (R00856, EC 2.7.7.39). Catalysed by glycerol-3-phosphate cytidylyltransferase: Q1W71_11150, Q1W71_13640.
- Phosphatidylserine => 2-Acyl-sn-glycero-3-phosphoserine. Phosphatidylserine + H2O <=> 2-Acyl-sn-glycero-3-phosphoserine + Fatty acid (R04034, EC 3.1.1.32). Catalysed by phospholipase A1/A2: Q1W71_09035.
- Phosphatidylethanolamine => 1-Acyl-sn-glycero-3-phosphoethanolamine. Phosphatidylethanolamine + H2O <=> 1-Acyl-sn-glycero-3-phosphoethanolamine + Fatty acid (R02053, EC 3.1.1.4). Catalysed by phospholipase A1/A2: Q1W71_09035.
- sn-Glycero-3-phosphoethanolamine => Ethanolamine + sn-Glycerol 3-phosphate. sn-Glycero-3-phosphoethanolamine + H2O <=> Ethanolamine + sn-Glycerol 3-phosphate (R01470, EC 3.1.4.46). Catalysed by glycerophosphoryl diester phosphodiesterase: Q1W71_01370, Q1W71_19240.
- Phosphatidylethanolamine => 2-Acyl-sn-glycero-3-phosphoethanolamine. Phosphatidylethanolamine + H2O <=> 2-Acyl-sn-glycero-3-phosphoethanolamine + Fatty acid (R02054, EC 3.1.1.32). Catalysed by phospholipase A1/A2: Q1W71_09035.

The pathway described above: Glycerophospholipid metabolism - Flavobacterium pectinovorum
KEGG pathway fpec00564
Class: Metabolism > Lipid metabolism

Modules complete in this genome:
- Phosphatidylethanolamine (PE) biosynthesis, PA => PS => PE (M00093)
